L-isoleucine biosynthesis in Janibacter cremeus

Class: Amino-acid biosynthesis. Proteins placed by automatic annotation (unreviewed entries).

Sub-pathway: 2-oxobutanoate from L-threonine
Step 1 of 1: threonine ammonia-lyase (EC 4.3.1.19). Genes: ilvA (BJY20_001971, A0A852VRK6)
  L-threonine = 2-oxobutanoate + NH4(+) [RHEA:22108]

Sub-pathway: 2-oxobutanoate from pyruvate
Step 1 of 3: (R)-citramalate synthase (EC 2.3.3.21). Genes: BJY20_000634 (A0A852VJJ9)
  pyruvate + acetyl-CoA + H2O = (3R)-citramalate + CoA + H(+) [RHEA:19045]

Sub-pathway: L-isoleucine from 2-oxobutanoate
Step 1 of 4: acetolactate synthase (EC 2.2.1.6). Genes: BJY20_000641 (A0A852VMU0), BJY20_000642 (A0A852VP59)
  2 pyruvate + H(+) = (2S)-2-acetolactate + CO2 [RHEA:25249]
Step 2 of 4: ketol-acid reductoisomerase (NADP(+)) (EC 1.1.1.86); ketol-acid reductoisomerase [NAD(P)(+)] (EC 1.1.1.383). Genes: ilvC (BJY20_000640, A0A852VNI6)
  (2R)-2,3-dihydroxy-3-methylbutanoate + NADP(+) = (2S)-2-acetolactate + NADPH + H(+) [RHEA:22068]
  (2R,3R)-2,3-dihydroxy-3-methylpentanoate + NADP(+) = (S)-2-ethyl-2-hydroxy-3-oxobutanoate + NADPH + H(+) [RHEA:13493]
Step 3 of 4: dihydroxy-acid dehydratase (EC 4.2.1.9). Genes: ilvD (BJY20_000638, A0A852VMA1), ilvD (BJY20_001734, A0A852VMU9)
  (2R)-2,3-dihydroxy-3-methylbutanoate = 3-methyl-2-oxobutanoate + H2O [RHEA:24809]
  (2R,3R)-2,3-dihydroxy-3-methylpentanoate = (S)-3-methyl-2-oxopentanoate + H2O [RHEA:27694]
Step 4 of 4: branched-chain-amino-acid transaminase (EC 2.6.1.42). Genes: BJY20_000636 (A0A852VSD8)
  L-isoleucine + 2-oxoglutarate = (S)-3-methyl-2-oxopentanoate + L-glutamate [RHEA:24801]
  L-leucine + 2-oxoglutarate = 4-methyl-2-oxopentanoate + L-glutamate [RHEA:18321]
  L-valine + 2-oxoglutarate = 3-methyl-2-oxobutanoate + L-glutamate [RHEA:24813]
